D-ribose degradation in Lipotes vexillifer

Class: Carbohydrate metabolism. Proteins placed by automatic annotation (unreviewed entries).

Sub-pathway: D-ribose 5-phosphate from beta-D-ribopyranose
Step 2 of 2: ribokinase (EC 2.7.1.15). Genes: RBKS (A0A340YD43)
  D-ribose + ATP = D-ribose 5-phosphate + ADP + H(+) [RHEA:13697]
